Regulon: Prupe.1G216100 targets
Species: Prunus persica
Database: PlantRegMap
Method: promoter scan with the factor's binding motif, no further support

Genes with the motif in their promoter (596):
Prupe.7G246800 Prupe.7G214700 Prupe.8G228800 Prupe.8G122700 Prupe.1G025100 Prupe.5G099700 Prupe.7G269000 Prupe.5G183100 Prupe.1G018900 Prupe.5G127800 Prupe.3G201400 Prupe.1G432500 Prupe.6G046600 Prupe.4G096800 Prupe.4G072500 Prupe.1G076200 Prupe.1G447200 Prupe.7G215400 Prupe.1G390500 Prupe.2G195200 Prupe.6G162500 Prupe.4G254400 Prupe.2G128400 Prupe.3G145000 Prupe.8G156800
Prupe.1G403800 Prupe.4G251800 Prupe.7G247200 Prupe.1G170200 Prupe.5G236600 Prupe.6G077200 Prupe.4G101700 Prupe.1G423900 Prupe.7G079900 Prupe.6G026100 Prupe.3G148600 Prupe.4G006400 Prupe.6G189800 Prupe.4G288400 Prupe.3G099100 Prupe.1G292800 Prupe.1G265000 Prupe.2G274200 Prupe.4G277800 Prupe.7G130700 Prupe.2G309300 Prupe.1G043700 Prupe.1G461600 Prupe.7G264700 Prupe.3G203800
Prupe.3G076800 Prupe.1G171400 Prupe.2G101200 Prupe.6G311500 Prupe.3G208100 Prupe.1G438700 Prupe.2G094500 Prupe.8G090100 Prupe.2G024900 Prupe.1G413100 Prupe.1G065800 Prupe.5G136800 Prupe.6G182900 Prupe.4G106900 Prupe.8G102800 Prupe.6G028700 Prupe.7G108100 Prupe.1G068000 Prupe.6G308800 Prupe.2G133700 Prupe.8G029200 Prupe.I003600 Prupe.1G542200 Prupe.2G218300 Prupe.5G025800
Prupe.1G447600 Prupe.2G159000 Prupe.4G098900 Prupe.7G198500 Prupe.6G022900 Prupe.2G264700 Prupe.3G103700 Prupe.3G203500 Prupe.2G119100 Prupe.7G062500 Prupe.4G226800 Prupe.4G196700 Prupe.5G025600 Prupe.2G069100 Prupe.8G167200 Prupe.6G340700 Prupe.7G264500 Prupe.5G046300 Prupe.3G167700 Prupe.7G225700 Prupe.6G234500 Prupe.1G461100 Prupe.8G093800 Prupe.6G097400 Prupe.1G303700
Prupe.1G066100 Prupe.1G584200 Prupe.1G024600 Prupe.5G218200 Prupe.7G024400 Prupe.5G065700 Prupe.5G031300 Prupe.6G064100 Prupe.6G155200 Prupe.1G404100 Prupe.3G135000 Prupe.6G322100 Prupe.1G556600 Prupe.8G049700 Prupe.6G086400 Prupe.5G051400 Prupe.5G182300 Prupe.8G028400 Prupe.7G071400 Prupe.2G063700 Prupe.6G134300 Prupe.1G464000 Prupe.3G015600 Prupe.6G281600 Prupe.1G462700
Prupe.6G044100 Prupe.4G083100 Prupe.1G489300 Prupe.7G093800 Prupe.1G134100 Prupe.4G193300 Prupe.8G015900 Prupe.2G195800 Prupe.4G004600 Prupe.7G054200 Prupe.6G174800 Prupe.5G003700 Prupe.7G071000 Prupe.1G415800 Prupe.1G398100 Prupe.3G150100 Prupe.1G207500 Prupe.3G204300 Prupe.4G013700 Prupe.8G093700 Prupe.3G210700 Prupe.1G216400 Prupe.1G075500 Prupe.1G555200 Prupe.2G047700
Prupe.4G039900 Prupe.4G023800 Prupe.1G580200 Prupe.2G096700 Prupe.6G355000 Prupe.1G512400 Prupe.8G135500 Prupe.6G203200 Prupe.3G267400 Prupe.2G051000 Prupe.2G305800 Prupe.8G071900 Prupe.1G476800 Prupe.7G118400 Prupe.3G134400 Prupe.4G184800 Prupe.1G509100 Prupe.6G089500 Prupe.1G383300 Prupe.2G247100 Prupe.7G004700 Prupe.5G052700 Prupe.4G163000 Prupe.6G314300 Prupe.7G252700
Prupe.5G092700 Prupe.5G000100 Prupe.7G071100 Prupe.8G166900 Prupe.1G584100 Prupe.1G052500 Prupe.1G122000 Prupe.3G085300 Prupe.4G022400 Prupe.6G281400 Prupe.8G047000 Prupe.5G180900 Prupe.8G154600 Prupe.1G404000 Prupe.8G104300 Prupe.5G190500 Prupe.3G051500 Prupe.1G129900 Prupe.1G002700 Prupe.1G166600 Prupe.5G028700 Prupe.5G205300 Prupe.7G105000 Prupe.5G194900 Prupe.7G031100
Prupe.3G215900 Prupe.8G027700 Prupe.5G079200 Prupe.2G186700 Prupe.4G045600 Prupe.8G039200 Prupe.5G210000 Prupe.5G040500 Prupe.1G521700 Prupe.5G038800 Prupe.1G081400 Prupe.1G209900 Prupe.1G576800 Prupe.7G114200 Prupe.5G080500 Prupe.3G155800 Prupe.5G030800 Prupe.7G187200 Prupe.6G255200 Prupe.8G193600 Prupe.6G213200 Prupe.8G209900 Prupe.3G030700 Prupe.3G000500 Prupe.7G246500
Prupe.5G159700 Prupe.2G005400 Prupe.1G181600 Prupe.6G213300 Prupe.5G127600 Prupe.4G261800 Prupe.5G156600 Prupe.1G318500 Prupe.1G076500 Prupe.5G005600 Prupe.5G049700 Prupe.4G289300 Prupe.1G046800 Prupe.1G346200 Prupe.2G252000 Prupe.3G268600 Prupe.1G548400 Prupe.1G422100 Prupe.8G193400 Prupe.4G110000 Prupe.7G037400 Prupe.6G156000 Prupe.1G091300 Prupe.6G294000 Prupe.7G050800
Prupe.6G123800 Prupe.4G264700 Prupe.6G096500 Prupe.2G007900 Prupe.8G005200 Prupe.6G226300 Prupe.2G277100 Prupe.6G200900 Prupe.8G054700 Prupe.7G193000 Prupe.3G067700 Prupe.1G115500 Prupe.1G293700 Prupe.5G030000 Prupe.7G055500 Prupe.1G507600 Prupe.3G181200 Prupe.5G046200 Prupe.4G096600 Prupe.6G050300 Prupe.1G143600 Prupe.1G184200 Prupe.8G215900 Prupe.5G243200 Prupe.1G012500
Prupe.2G107900 Prupe.1G372800 Prupe.5G225400 Prupe.5G206900 Prupe.2G212400 Prupe.2G187300 Prupe.7G099900 Prupe.6G288300 Prupe.5G064600 Prupe.8G064500 Prupe.6G255300 Prupe.5G080700 Prupe.3G254500 Prupe.2G035200 Prupe.1G075100 Prupe.3G129500 Prupe.3G123400 Prupe.8G056000 Prupe.8G082400 Prupe.3G267300 Prupe.7G182100 Prupe.6G134500 Prupe.2G025100 Prupe.7G086900 Prupe.6G280600
Prupe.3G125300 Prupe.1G458100 Prupe.3G242700 Prupe.8G154800 Prupe.3G099200 Prupe.3G054900 Prupe.1G209600 Prupe.1G363700 Prupe.1G308100 Prupe.7G009800 Prupe.1G546900 Prupe.4G236100 Prupe.7G061500 Prupe.6G166200 Prupe.7G119500 Prupe.1G138700 Prupe.5G017900 Prupe.6G060400 Prupe.3G102600 Prupe.1G170500 Prupe.1G318000 Prupe.7G165000 Prupe.2G221500 Prupe.7G218100 Prupe.2G148100
Prupe.7G207600 Prupe.1G080400 Prupe.3G155100 Prupe.8G133800 Prupe.1G092300 Prupe.1G555700 Prupe.1G081300 Prupe.2G090800 Prupe.7G048300 Prupe.5G212800 Prupe.4G143200 Prupe.7G071300 Prupe.3G289600 Prupe.1G564500 Prupe.5G042700 Prupe.6G226400 Prupe.8G048600 Prupe.8G190000 Prupe.5G111500 Prupe.1G017500 Prupe.3G299700 Prupe.1G256600 Prupe.3G156400 Prupe.8G248900 Prupe.6G325200
Prupe.7G098100 Prupe.6G299200 Prupe.3G044200 Prupe.7G215500 Prupe.7G013400 Prupe.3G185100 Prupe.6G008800 Prupe.7G252300 Prupe.4G170600 Prupe.7G030900 Prupe.6G149300 Prupe.7G146800 Prupe.2G163900 Prupe.3G275700 Prupe.6G105000 Prupe.8G060000 Prupe.7G138200 Prupe.3G215400 Prupe.3G167900 Prupe.6G309900 Prupe.3G083900 Prupe.2G146700 Prupe.7G207700 Prupe.4G251900 Prupe.2G099200
Prupe.2G275700 Prupe.8G203400 Prupe.8G154700 Prupe.3G226400 Prupe.1G083700 Prupe.5G016200 Prupe.2G010000 Prupe.8G001700 Prupe.1G367100 Prupe.4G132700 Prupe.3G123900 Prupe.1G072500 Prupe.3G147800 Prupe.5G125600 Prupe.7G202100 Prupe.1G049000 Prupe.1G391000 Prupe.3G165300 Prupe.5G231700 Prupe.2G124500 Prupe.7G187600 Prupe.7G175100 Prupe.4G065900 Prupe.2G164800 Prupe.7G155700
Prupe.8G222300 Prupe.8G041200 Prupe.7G033200 Prupe.7G077500 Prupe.3G131600 Prupe.7G193200 Prupe.6G163500 Prupe.1G196500 Prupe.4G253900 Prupe.2G240300 Prupe.4G213400 Prupe.8G084600 Prupe.3G127000 Prupe.1G300900 Prupe.4G079000 Prupe.1G084400 Prupe.4G060900 Prupe.1G289200 Prupe.6G266300 Prupe.1G045600 Prupe.1G233600 Prupe.3G044300 Prupe.4G164300 Prupe.7G011900 Prupe.6G140900
Prupe.8G177800 Prupe.1G396100 Prupe.3G025400 Prupe.3G150200 Prupe.8G242400 Prupe.4G285800 Prupe.5G144500 Prupe.8G115700 Prupe.2G125200 Prupe.1G160500 Prupe.2G303000 Prupe.4G168600 Prupe.7G182200 Prupe.2G079400 Prupe.8G198000 Prupe.3G092800 Prupe.8G241200 Prupe.3G295900 Prupe.4G274300 Prupe.1G127000 Prupe.1G162100 Prupe.6G121400 Prupe.2G256800 Prupe.1G549100 Prupe.1G282200
Prupe.2G325200 Prupe.8G007900 Prupe.8G205400 Prupe.1G406800 Prupe.7G244600 Prupe.3G023100 Prupe.1G245800 Prupe.3G220900 Prupe.4G043100 Prupe.1G299000 Prupe.6G054200 Prupe.8G015400 Prupe.3G316100 Prupe.4G140000 Prupe.1G003200 Prupe.1G353800 Prupe.7G090100 Prupe.1G381000 Prupe.6G098100 Prupe.3G020900 Prupe.1G386200 Prupe.6G039200 Prupe.8G190500 Prupe.8G139100 Prupe.1G241800
Prupe.6G184800 Prupe.2G002100 Prupe.2G157600 Prupe.5G023500 Prupe.2G268300 Prupe.5G243600 Prupe.4G165400 Prupe.7G098700 Prupe.6G103000 Prupe.7G216600 Prupe.6G095300 Prupe.1G415500 Prupe.5G035300 Prupe.4G184700 Prupe.7G071200 Prupe.8G038400 Prupe.1G421300 Prupe.1G457500 Prupe.3G063100 Prupe.8G098700 Prupe.1G549000 Prupe.8G104100 Prupe.7G173000 Prupe.1G275700 Prupe.4G035100
Prupe.8G084100 Prupe.6G100100 Prupe.7G107100 Prupe.4G200500 Prupe.4G128100 Prupe.2G109800 Prupe.6G338000 Prupe.1G195900 Prupe.5G138900 Prupe.8G104200 Prupe.6G242000 Prupe.8G162300 Prupe.4G105700 Prupe.3G146400 Prupe.8G185400 Prupe.1G371200 Prupe.6G240800 Prupe.1G477600 Prupe.5G132700 Prupe.6G007300 Prupe.2G125300 Prupe.4G072200 Prupe.1G024800 Prupe.7G207900 Prupe.3G169700
Prupe.6G355900 Prupe.6G319200 Prupe.5G032500 Prupe.2G111400 Prupe.2G248400 Prupe.8G173800 Prupe.2G177200 Prupe.1G064600 Prupe.8G169100 Prupe.7G149600 Prupe.7G040000 Prupe.3G106100 Prupe.2G235600 Prupe.8G051500 Prupe.5G003300 Prupe.5G055400 Prupe.8G060900 Prupe.4G272000 Prupe.1G517300 Prupe.4G130200 Prupe.8G033400 Prupe.3G094300 Prupe.5G142300 Prupe.1G525400 Prupe.1G342600
Prupe.7G194000 Prupe.8G247500 Prupe.2G266700 Prupe.3G289500 Prupe.8G074800 Prupe.6G023200 Prupe.1G222500 Prupe.1G394700 Prupe.6G310000 Prupe.5G163900 Prupe.7G155300 Prupe.5G207600 Prupe.1G579400 Prupe.1G170400 Prupe.6G142600 Prupe.7G233500 Prupe.6G136900 Prupe.1G447700 Prupe.4G070300 Prupe.7G039600 Prupe.1G382600 Prupe.3G251500 Prupe.I005400 Prupe.1G180600 Prupe.3G056900
Prupe.3G040000 Prupe.8G140700 Prupe.4G127200 Prupe.3G120700 Prupe.4G219000 Prupe.3G224800 Prupe.2G071300 Prupe.1G029700 Prupe.4G275000 Prupe.1G393300 Prupe.3G250600 Prupe.7G015600 Prupe.5G009000 Prupe.1G482400 Prupe.3G250200 Prupe.5G011500 Prupe.8G258200 Prupe.3G303000 Prupe.1G275600 Prupe.8G240900 Prupe.3G000900
